# Streptomyces sp. HF10

Carbohydrate-active enzymes of this genome, by CAZy family (locus or protein name [GenBank protein]).
Taxonomy ID: 2692233
Lineage: cellular organisms; Bacteria; Terrabacteria group; Actinomycetota; Actinomycetes; Kitasatosporales; Streptomycetaceae; Streptomyces; unclassified Streptomyces
Glycoside Hydrolases (GH) in 87 proteins; GlycosylTransferases (GT) in 56 proteins; Polysaccharide Lyases (PL) in 1 proteins; Carbohydrate Esterases (CE) in 7 proteins; Auxiliary Activitys (AA) in 1 proteins; Carbohydrate-Binding Modules (CBM) in 36 proteins

GH1 (3): GR129_13105 [QHC29622.1]; GR129_11760 [QHC29398.1]; GR129_29380 [QHC32293.1]
GH2 (2): GR129_03565 [QHC28043.1]; GR129_27930 [QHC32060.1]
GH3 (2): GR129_04740 [QHC28236.1]; GR129_27220 [QHC31936.1]
GH4 (2): GR129_12425 [QHC29509.1]; GR129_29475 [QHC32311.1]
GH5 (1): GR129_01030 [QHC27652.1]
GH13 (8): GR129_03275 (TreS) [QHC27993.1]; GR129_01220 [QHC27680.1]; GR129_24270 [QHC33643.1]; GR129_27755 (TreY) [QHC33706.1]; GR129_10320 [QHC33353.1]; GR129_10325 [QHC29164.1]; GR129_03270 [QHC27992.1]; GR129_18340 [QHC30469.1]
GH13+CBM41+CBM41+CBM48+GH13 (1): GR129_10315 (PulA) [QHC33352.1]
GH15 (2): GR129_33055 [QHC32891.1]; GR129_08130 [QHC33310.1]
GH16 (1): GR129_02095 [QHC33184.1]
GH16+CBM13 (1): GR129_32490 [QHC32795.1]
GH16+CBM13+CBM13 (1): GR129_00850 [QHC27620.1]
GH18 (1): GR129_11635 [QHC29376.1]
GH18+CBM16 (2): GR129_02230 [QHC27830.1]; GR129_04170 [QHC28143.1]
GH18+CBM5 (1): GR129_33230 [QHC33823.1]
GH20 (2): GR129_21800 [QHC31029.1]; GR129_13685 [QHC29718.1]
GH23 (3): GR129_28435 [QHC33724.1]; GR129_20585 [QHC30820.1]; GR129_16675 [QHC30207.1]
GH23+CBM50 (1): GR129_31340 [QHC32601.1]
GH25 (4): GR129_24400 [QHC31467.1]; GR129_08520 [QHC28859.1]; GR129_02860 [QHC27929.1]; GR129_23585 [QHC31334.1]
GH30+CBM13 (1): GR129_24760 [QHC31530.1]
GH33 (2): GR129_29195 [QHC32265.1]; GR129_11725 [QHC29393.1]
GH35 (2): GR129_11340 [QHC29330.1]; GR129_09275 [QHC28985.1]
GH38 (1): GR129_01040 [QHC27654.1]
GH46 (1): GR129_02935 [QHC27944.1]
GH54+CBM13+CBM13 (1): GR129_01685 [QHC27751.1]
GH63 (1): GR129_11580 [QHC29366.1]
GH64 (1): GR129_03145 [QHC27974.1]
GH65 (2): GR129_02090 [QHC27804.1]; GR129_32975 [QHC32879.1]
GH75 (1): GR129_29165 [QHC32259.1]
GH76 (1): GR129_00530 [QHC27561.1]
GH77 (1): GR129_12380 (MalQ) [QHC29501.1]
GH85 (1): GR129_01035 [QHC27653.1]
GH87+CBM32 (1): GR129_01215 [QHC27679.1]
GH92 (3): GR129_29270 [QHC32277.1]; GR129_27365 [QHC33699.1]; GR129_31355 [QHC32603.1]
GH114 (2): GR129_32640 [QHC32823.1]; GR129_33615 [QHC32970.1]
GH135 (2): GR129_02875 [QHC27932.1]; GR129_00885 [QHC27625.1]
GH136 (1): GR129_33465 [QHC32949.1]
GH154 (1): GR129_23730 [QHC31354.1]
GH171 (2): GR129_07735 [QHC28725.1]; GR129_25340 [QHC31625.1]
GH176 (1): GR129_11585 [QHC29367.1]
GH178 (1): GR129_10845 [QHC29250.1]
GH184 (1): GR129_22885 [QHC33615.1]
GHnc (4): GR129_22460 [QHC31137.1]; GR129_10925 [QHC29264.1]; GR129_08295 [QHC28821.1]; GR129_09175 [QHC28971.1]
GHnc+CBM50 (2): GR129_08025 [QHC28777.1]; GR129_14550 [QHC29858.1]
GT1 (3): GR129_05675 [QHC28387.1]; GR129_01860 [QHC33177.1]; GR129_26470 [QHC31810.1]
GT2 (17): GR129_06230 [QHC28477.1]; GR129_07120 [QHC28622.1]; GR129_20305 [QHC30770.1]; GR129_02515 [QHC27877.1]; GR129_21870 [QHC33595.1]; GR129_13825 [QHC29739.1]; GR129_03835 [QHC28086.1]; GR129_04275 [QHC28162.1]; GR129_14140 [QHC29788.1]; GR129_13830 [QHC29740.1]; GR129_13890 [QHC29749.1]; GR129_17195 [QHC30276.1]; GR129_13855 [QHC33424.1]; GR129_07860 [QHC28748.1]; GR129_12045 [QHC29445.1]; GR129_24340 [QHC33646.1]; GR129_17815 [QHC33509.1]
GT4 (11): GR129_16315 (MshA) [QHC30140.1]; GR129_06795 [QHC28576.1]; GR129_08145 [QHC28798.1]; GR129_23080 [QHC31248.1]; GR129_03810 [QHC28081.1]; GR129_02900 [QHC27937.1]; GR129_20320 [QHC30773.1]; GR129_26705 [QHC31850.1]; GR129_06170 [QHC33274.1]; GR129_03815 [QHC28082.1]; GR129_09910 [QHC29095.1]
GT9 (2): GR129_03795 [QHC28078.1]; GR129_03820 [QHC28083.1]
GT20 (1): GR129_15975 [QHC30087.1]
GT28 (2): GR129_09655 (MurG) [QHC29051.1]; GR129_32735 [QHC33808.1]
GT35 (1): GR129_24275 (GlgP) [QHC31448.1]
GT39 (1): GR129_14825 [QHC33444.1]
GT51 (5): GR129_11085 [QHC33370.1]; GR129_19190 [QHC33535.1]; GR129_13465 [QHC33417.1]; GR129_17645 [QHC30350.1]; GR129_22500 [QHC31145.1]
GT81 (1): GR129_15970 [QHC30086.1]
GT87 (2): GR129_04040 [QHC28120.1]; GR129_10945 [QHC29267.1]
GT119 (4): GR129_09660 (FtsW) [QHC29052.1]; GR129_12120 (RodA) [QHC29456.1]; GR129_17980 [QHC30409.1]; GR129_23690 [QHC31349.1]
GTnc (6): GR129_29765 (fragment) [QHC33752.1]; GR129_14085 [QHC33429.1]; GR129_13885 [QHC29748.1]; GR129_08005 [QHC28774.1]; GR129_19410 [QHC30636.1]; GR129_07865 [QHC28749.1]
PL31 (1): GR129_09145 [QHC33326.1]
CE4 (4): GR129_31440 [QHC32619.1]; GR129_32730 (fragment) [QHC32839.1]; GR129_28130 [QHC33711.1]; GR129_02280 [QHC27839.1]
CE9 (1): GR129_16000 (NagA) [QHC33471.1]
CE14 (2): GR129_22220 (McA) [QHC31098.1]; GR129_22825 (MshB) [QHC31204.1]
AA10 (1): GR129_13220 [QHC29640.1]
CBM2 (1): GR129_27950 [QHC32064.1]
CBM2+GH18 (2): GR129_23990 [QHC31398.1]; GR129_13110 [QHC29623.1]
CBM3 (1): GR129_33380 [QHC33831.1]
CBM11+GH3 (1): GR129_24765 [QHC31531.1]
CBM13 (4): GR129_10685 [QHC29223.1]; GR129_00880 [QHC27624.1]; GR129_30525 [QHC32478.1]; GR129_00840 [QHC27619.1]
CBM16+GH18 (1): GR129_25440 [QHC31643.1]
CBM32+CBM32+GH55 (1): GR129_33265 [QHC32919.1]
CBM32+GH64 (1): GR129_32070 [QHC32723.1]
CBM35 (1): GR129_16010 [QHC30092.1]
CBM48+GH13 (6): GR129_03255 (GlgX) [QHC27990.1]; GR129_24355 (GlgX) [QHC31460.1]; GR129_03285 (GlgB) [QHC27995.1]; GR129_24255 (GlgB) [QHC33642.1]; GR129_27735 (TreZ) [QHC32028.1]; GR129_34365 (GlgX) [QHC33088.1]
CBM50 (2): GR129_14545 [QHC29857.1]; GR129_05160 [QHC28298.1]
CBM92 (2): GR129_26945 [QHC31887.1]; GR129_27175 [QHC31927.1]